One subsystem of EMBL GEMs Pseudohongiella spirulinae KCTC 32221, a genome-scale metabolic model of Pseudohongiella spirulinae KCTC 32221: 98 reactions and 41 genes.
The model file names no subsystems; reactions are grouped by the subsystem or pathway that their identifiers have in BiGG, VMH, KEGG or MetaCyc, so a group may be only a fragment of its pathway.

reaction | equation | compartment | EC | gene rule | PMID
3-oxoacyl-[acyl-carrier-protein] reductase (n-C4:0) | Acetoacetyl-ACP + H+ + NADPH ⇌ (3R)-3-Hydroxyacyl-[acyl-carrier protein] + NADP+ | cytosol | 1.1.1.100 | WP_058020736.1 or WP_058021004.1 or WP_058021631.1 | -
3-hydroxyacyl-[acyl-carrier-protein] dehydratase (n-C4:0) | (3R)-3-Hydroxyacyl-[acyl-carrier protein] → But-2-enoyl-[acyl-carrier protein] + H2O | cytosol | 4.2.1.58 | WP_058020692.1 or WP_058023190.1 | -
Enoyl-[acyl-carrier-protein] reductase (NADH) (n-C4:0) | But-2-enoyl-[acyl-carrier protein] + H+ + NADH → Butyryl-ACP (n-C4:0ACP) + NAD+ | cytosol | 2.3.1.- | - | -
3-oxoacyl-[acyl-carrier-protein] synthase (n-C6:0) | Butyryl-ACP (n-C4:0ACP) + H+ + Malonyl-[acyl-carrier protein] → 3-Oxohexanoyl-[acyl-carrier protein] + Acyl carrier protein + CO2 | cytosol | 2.3.1.86 | WP_058020691.1 or WP_058021487.1 or WP_058022285.1 or WP_082628218.1 | -
3-oxoacyl-[acyl-carrier-protein] reductase (n-C6:0) | 3-Oxohexanoyl-[acyl-carrier protein] + H+ + NADPH ⇌ (R)-3-Hydroxyhexanoyl-[acyl-carrier protein] + NADP+ | cytosol | 2.3.1.86 | WP_058020736.1 or WP_058021004.1 or WP_058021631.1 | -
3-hydroxyacyl-[acyl-carrier-protein] dehydratase (n-C6:0) | (R)-3-Hydroxyhexanoyl-[acyl-carrier protein] → H2O + Trans-Hex-2-enoyl-[acyl-carrier protein] | cytosol | 4.2.1.59 | WP_058020692.1 or WP_058023190.1 | -
Enoyl-[acyl-carrier-protein] reductase (NADH) (n-C6:0) | H+ + NADH + Trans-Hex-2-enoyl-[acyl-carrier protein] → Hexanoyl-ACP (n-C6:0ACP) + NAD+ | cytosol | 2.3.1.- | - | -
3-oxoacyl-[acyl-carrier-protein] synthase (n-C8:0) | H+ + Hexanoyl-ACP (n-C6:0ACP) + Malonyl-[acyl-carrier protein] → 3-Oxooctanoyl-[acyl-carrier protein] + Acyl carrier protein + CO2 | cytosol | 2.3.1.86 | WP_058020691.1 or WP_058021487.1 or WP_058022285.1 or WP_082628218.1 | -
3-oxoacyl-[acyl-carrier-protein] reductase (n-C8:0) | 3-Oxooctanoyl-[acyl-carrier protein] + H+ + NADPH ⇌ (R)-3-Hydroxyoctanoyl-[acyl-carrier protein] + NADP+ | cytosol | 2.3.1.86 | WP_058020736.1 or WP_058021004.1 or WP_058021631.1 | -
3-hydroxyacyl-[acyl-carrier-protein] dehydratase (n-C8:0) | (R)-3-Hydroxyoctanoyl-[acyl-carrier protein] → H2O + Trans-Oct-2-enoyl-[acyl-carrier protein] | cytosol | 4.2.1.59 | WP_058020692.1 or WP_058023190.1 | -
Enoyl-[acyl-carrier-protein] reductase (NADH) (n-C8:0) | H+ + NADH + Trans-Oct-2-enoyl-[acyl-carrier protein] → NAD+ + Octanoyl-ACP (n-C8:0ACP) | cytosol | 2.3.1.- | - | -
3-oxoacyl-[acyl-carrier-protein] synthase (n-C10:0) | H+ + Malonyl-[acyl-carrier protein] + Octanoyl-ACP (n-C8:0ACP) → 3-Oxodecanoyl-[acyl-carrier protein] + Acyl carrier protein + CO2 | cytosol | 2.3.1.86 | WP_058020691.1 or WP_058021487.1 or WP_058022285.1 or WP_082628218.1 | -
3-oxoacyl-[acyl-carrier-protein] reductase (n-C10:0) | 3-Oxodecanoyl-[acyl-carrier protein] + H+ + NADPH ⇌ (R)-3-Hydroxydecanoyl-[acyl-carrier protein] + NADP+ | cytosol | 2.3.1.86 | WP_058020736.1 or WP_058021004.1 or WP_058021631.1 | -
3-hydroxyacyl-[acyl-carrier-protein] dehydratase (n-C10:0) | (R)-3-Hydroxydecanoyl-[acyl-carrier protein] → H2O + Trans-Dec-2-enoyl-[acyl-carrier protein] | cytosol | 4.2.1.59 | WP_058020692.1 or WP_058023190.1 | -
Trans-2-decenoyl-ACP isomerase | Trans-Dec-2-enoyl-[acyl-carrier protein] ⇌ Cis-dec-3-enoyl-[acyl-carrier protein] (n-C10:1) | cytosol | - | WP_058020692.1 | -
3-oxoacyl-[acyl-carrier-protein] synthase (n-C12:1) | Cis-dec-3-enoyl-[acyl-carrier protein] (n-C10:1) + H+ + Malonyl-[acyl-carrier protein] → 3-oxo-cis-dodec-5-enoyl-[acyl-carrier protein] + Acyl carrier protein + CO2 | cytosol | 2.3.1.41 | WP_058020691.1 or WP_058021487.1 or WP_058022285.1 | -
3-oxoacyl-[acyl-carrier-protein] reductase (n-C12:1) | 3-oxo-cis-dodec-5-enoyl-[acyl-carrier protein] + H+ + NADPH → (R)-3-hydroxy-cis-dodec-5-enoyl-[acyl-carrier protein] + NADP+ | cytosol | 1.1.1.100 | WP_058020736.1 or WP_058021004.1 or WP_058021631.1 | -
3-hydroxyacyl-[acyl-carrier-protein] dehydratase (n-C12:1) | (R)-3-hydroxy-cis-dodec-5-enoyl-[acyl-carrier protein] → H2O + Trans-3-cis-5-dodecenoyl-[acyl-carrier protein] | cytosol | 4.2.1.61 | WP_058020692.1 or WP_058023190.1 | -
Enoyl-[acyl-carrier-protein] reductase (NADH) (n-C12:1) | H+ + NADH + Trans-3-cis-5-dodecenoyl-[acyl-carrier protein] → Cis-dodec-5-enoyl-[acyl-carrier protein] (n-C12:1) + NAD+ | cytosol | 1.3.1.9 | - | -
3-oxoacyl-[acyl-carrier-protein] synthase (n-C14:1) | Cis-dodec-5-enoyl-[acyl-carrier protein] (n-C12:1) + H+ + Malonyl-[acyl-carrier protein] → 3-oxo-cis-myristol-7-eoyl-[acyl-carrier protein] + Acyl carrier protein + CO2 | cytosol | 2.3.1.41 | WP_058020691.1 or WP_058021487.1 or WP_058022285.1 | -
3-oxoacyl-[acyl-carrier-protein] reductase (n-C14:1) | 3-oxo-cis-myristol-7-eoyl-[acyl-carrier protein] + H+ + NADPH → (R)-3-hydroxy-cis-myristol-7-eoyl-[acyl-carrier protein] + NADP+ | cytosol | 1.1.1.100 | WP_058020736.1 or WP_058021004.1 or WP_058021631.1 | -
3-hydroxyacyl-[acyl-carrier-protein] dehydratase (n-C14:1) | (R)-3-hydroxy-cis-myristol-7-eoyl-[acyl-carrier protein] → H2O + Trans-3-cis-7-myristoleoyl-[acyl-carrier protein] | cytosol | 4.2.1.61 | WP_058020692.1 or WP_058023190.1 | -
Enoyl-[acyl-carrier-protein] reductase (NADH) (n-C14:1) | H+ + NADH + Trans-3-cis-7-myristoleoyl-[acyl-carrier protein] → NAD+ + Cis-tetradec-7-enoyl-[acyl-carrier protein] (n-C14:1) | cytosol | 1.3.1.9 | - | -
3-oxoacyl-[acyl-carrier-protein] synthase (n-C16:1) | H+ + Malonyl-[acyl-carrier protein] + Cis-tetradec-7-enoyl-[acyl-carrier protein] (n-C14:1) → 3-oxo-cis-palm-9-eoyl-[acyl-carrier protein] + Acyl carrier protein + CO2 | cytosol | 2.3.1.41 | WP_058020691.1 or WP_058021487.1 or WP_058022285.1 | -
3-oxoacyl-[acyl-carrier-protein] reductase (n-C16:1) | 3-oxo-cis-palm-9-eoyl-[acyl-carrier protein] + H+ + NADPH → (R)-3-hydroxy-cis-palm-9-eoyl-[acyl-carrier protein] + NADP+ | cytosol | 1.1.1.100 | WP_058020736.1 or WP_058021004.1 or WP_058021631.1 | -
3-hydroxyacyl-[acyl-carrier-protein] dehydratase (n-C16:1) | (R)-3-hydroxy-cis-palm-9-eoyl-[acyl-carrier protein] → H2O + Trans-3-cis-9-palmitoleoyl-[acyl-carrier protein] | cytosol | 4.2.1.61 | WP_058020692.1 or WP_058023190.1 | -
Enoyl-[acyl-carrier-protein] reductase (NADH) (n-C16:1) | H+ + NADH + Trans-3-cis-9-palmitoleoyl-[acyl-carrier protein] → Cis-hexadec-9-enoyl-[acyl-carrier protein] (n-C16:1) + NAD+ | cytosol | 1.3.1.9 | - | -
3-oxoacyl-[acyl-carrier-protein] synthase (n-C18:1) | H+ + Cis-hexadec-9-enoyl-[acyl-carrier protein] (n-C16:1) + Malonyl-[acyl-carrier protein] → 3-oxo-cis-vacc-11-enoyl-[acyl-carrier protein] + Acyl carrier protein + CO2 | cytosol | 2.3.1.179 | WP_058020691.1 or WP_058021487.1 or WP_058022285.1 or WP_082628218.1 | -
3-oxoacyl-[acyl-carrier-protein] reductase (n-C18:1) | 3-oxo-cis-vacc-11-enoyl-[acyl-carrier protein] + H+ + NADPH → (R)-3-hydroxy-cis-vacc-11-enoyl-[acyl-carrier protein] + NADP+ | cytosol | 1.1.1.100 | WP_058020736.1 or WP_058021004.1 or WP_058021631.1 | -
3-hydroxyacyl-[acyl-carrier-protein] dehydratase (n-C18:1) | (R)-3-hydroxy-cis-vacc-11-enoyl-[acyl-carrier protein] → H2O + Trans-3-cis-11-vacceoyl-[acyl-carrier protein] | cytosol | 4.2.1.61 | WP_058020692.1 or WP_058023190.1 | -
Enoyl-[acyl-carrier-protein] reductase (NADH) (n-C18:1) | H+ + NADH + Trans-3-cis-11-vacceoyl-[acyl-carrier protein] → NAD+ + Cis-octadec-11-enoyl-[acyl-carrier protein] (n-C18:1) | cytosol | 1.3.1.9 | - | -
Acyl-[acyl-carrier-protein] synthetase  (n-C14:1) | Acyl carrier protein + ATP + Tetradecenoate (n-C14:1) → AMP + Diphosphate + Cis-tetradec-7-enoyl-[acyl-carrier protein] (n-C14:1) | cytosol | 6.2.1.20 | - | -
Acyl-[acyl-carrier-protein] synthetase  (n-C18:1) | Acyl carrier protein + ATP + Octadecenoate (n-C18:1) → AMP + Cis-octadec-11-enoyl-[acyl-carrier protein] (n-C18:1) + Diphosphate | cytosol | - | - | -
Acyl-[acyl-carrier-protein] synthetase  (n-C10:0) | Acyl carrier protein + ATP + Decanoate (n-C10:0) → AMP + Decanoyl-ACP (n-C10:0ACP) + Diphosphate | cytosol | 6.2.1.20 | - | -
3-oxoacyl-[acyl-carrier-protein] synthase (n-C12:0) | Decanoyl-ACP (n-C10:0ACP) + H+ + Malonyl-[acyl-carrier protein] → 3-Oxododecanoyl-[acyl-carrier protein] + Acyl carrier protein + CO2 | cytosol | 2.3.1.86 | WP_058020691.1 or WP_058021487.1 or WP_058022285.1 or WP_082628218.1 | -
3-oxoacyl-[acyl-carrier-protein] reductase (n-C12:0) | 3-Oxododecanoyl-[acyl-carrier protein] + H+ + NADPH ⇌ (R)-3-Hydroxydodecanoyl-[acyl-carrier protein] + NADP+ | cytosol | 2.3.1.86 | WP_058020736.1 or WP_058021004.1 or WP_058021631.1 | -
3-hydroxyacyl-[acyl-carrier-protein] dehydratase (n-C12:0) | (R)-3-Hydroxydodecanoyl-[acyl-carrier protein] → H2O + Trans-Dodec-2-enoyl-[acyl-carrier protein] | cytosol | 4.2.1.59 | WP_058020692.1 or WP_058023190.1 | -
Enoyl-[acyl-carrier-protein] reductase (NADPH) (n-C12:0) | H+ + NADPH + Trans-Dodec-2-enoyl-[acyl-carrier protein] → Dodecanoyl-ACP (n-C12:0ACP) + NADP+ | cytosol | 2.3.1.86 | - | -
3-oxoacyl-[acyl-carrier-protein] synthase (n-C14:0) | Dodecanoyl-ACP (n-C12:0ACP) + H+ + Malonyl-[acyl-carrier protein] → 3-Oxotetradecanoyl-[acyl-carrier protein] + Acyl carrier protein + CO2 | cytosol | 2.3.1.86 | WP_058020691.1 or WP_058021487.1 or WP_058022285.1 or WP_082628218.1 | -
3-oxoacyl-[acyl-carrier-protein] reductase (n-C14:0) | 3-Oxotetradecanoyl-[acyl-carrier protein] + H+ + NADPH ⇌ (R)-3-Hydroxytetradecanoyl-[acyl-carrier protein] + NADP+ | cytosol | 2.3.1.86 | WP_058020736.1 or WP_058021004.1 or WP_058021631.1 | -
3-hydroxyacyl-[acyl-carrier-protein] dehydratase (n-C14:0) | (R)-3-Hydroxytetradecanoyl-[acyl-carrier protein] → H2O + Trans-Tetradec-2-enoyl-[acyl-carrier protein] | cytosol | 4.2.1.59 | WP_058020692.1 or WP_058023190.1 | -
Enoyl-[acyl-carrier-protein] reductase (NADPH) (n-C14:0) | H+ + NADPH + Trans-Tetradec-2-enoyl-[acyl-carrier protein] → Myristoyl-ACP (n-C14:0ACP) + NADP+ | cytosol | 2.3.1.86 | - | -
3-oxoacyl-[acyl-carrier-protein] synthase (n-C16:0) | H+ + Malonyl-[acyl-carrier protein] + Myristoyl-ACP (n-C14:0ACP) → 3-Oxohexadecanoyl-[acyl-carrier protein] + Acyl carrier protein + CO2 | cytosol | 2.3.1.86 | WP_058020691.1 or WP_058021487.1 or WP_058022285.1 or WP_082628218.1 | -
3-oxoacyl-[acyl-carrier-protein] reductase (n-C16:0) | 3-Oxohexadecanoyl-[acyl-carrier protein] + H+ + NADPH ⇌ R-3-hydroxypalmitoyl-[acyl-carrier protein] + NADP+ | cytosol | 2.3.1.86 | WP_058020736.1 or WP_058021004.1 or WP_058021631.1 | -
3-hydroxyacyl-[acyl-carrier-protein] dehydratase (n-C16:0) | R-3-hydroxypalmitoyl-[acyl-carrier protein] → H2O + Trans-Hexadec-2-enoyl-[acyl-carrier protein] | cytosol | 4.2.1.59 | WP_058020692.1 or WP_058023190.1 | -
Enoyl-[acyl-carrier-protein] reductase (NADH) (n-C16:0) | H+ + NADH + Trans-Hexadec-2-enoyl-[acyl-carrier protein] → NAD+ + Palmitoyl-ACP (n-C16:0ACP) | cytosol | 1.3.1.9 | - | -
3-oxoacyl-[acyl-carrier-protein] synthase (n-C18:0) | H+ + Malonyl-[acyl-carrier protein] + Palmitoyl-ACP (n-C16:0ACP) → 3-Oxooctadecanoyl-[acyl-carrier protein] + Acyl carrier protein + CO2 | cytosol | 2.3.1.41 | WP_058020691.1 or WP_058021487.1 or WP_058022285.1 or WP_082628218.1 | -
3-oxoacyl-[acyl-carrier-protein] reductase (n-C18:0) | 3-Oxooctadecanoyl-[acyl-carrier protein] + H+ + NADPH ⇌ (R)-3-Hydroxyoctadecanoyl-[acyl-carrier protein] + NADP+ | cytosol | 1.1.1.100 | WP_058020736.1 or WP_058021004.1 or WP_058021631.1 | -
3-hydroxyacyl-[acyl-carrier-protein] dehydratase (n-C18:0) | (R)-3-Hydroxyoctadecanoyl-[acyl-carrier protein] → H2O + Trans-octadec-2-enoyl-[acyl-carrier protein] | cytosol | 4.2.1.61 | WP_058020692.1 or WP_058023190.1 | -
Enoyl-[acyl-carrier-protein] reductase (NADH) (n-C18:0) | H+ + NADH + Trans-octadec-2-enoyl-[acyl-carrier protein] → NAD+ + Octadecanoyl-ACP (n-C18:0ACP) | cytosol | 1.3.1.9 | - | -
D-alanine-D-alanine ligase (reversible) | 2 D-Alanine + ATP ⇌ ADP + D-Alanyl-D-alanine + H+ + Phosphate | cytosol | 6.3.2.4 | WP_058022372.1 | -
UDP-N-acetylmuramoyl-L-alanyl-D-glutamyl-meso-2,6-diaminopimeloyl-D-alanyl-D-alanine synthetase | D-Alanyl-D-alanine + ATP + UDP-N-acetylmuramoyl-L-alanyl-D-gamma-glutamyl-meso-2,6-diaminopimelate → ADP + H+ + Phosphate + UDP-N-acetylmuramoyl-L-alanyl-D-glutamyl-meso-2,6-diaminopimeloyl-D-alanyl-D-alanine | cytosol | 6.3.2.10 | WP_058022378.1 | -
Phospho-N-acetylmuramoyl-pentapeptide-transferase (meso-2,6-diaminopimelate) | Undecaprenyl phosphate + UDP-N-acetylmuramoyl-L-alanyl-D-glutamyl-meso-2,6-diaminopimeloyl-D-alanyl-D-alanine → Undecaprenyl-diphospho-N-acetylmuramoyl-L-alanyl-D-glutamyl-meso-2,6-diaminopimeloyl-D-alanyl-D-alanine + UMP | cytosol | 2.7.8.13 | WP_058022377.1 | -
UDP-N-acetylglucosamine-N-acetylmuramyl-(pentapeptide)pyrophosphoryl-undecaprenol N-acetylglucosamine transferase | UDP-N-acetyl-D-glucosamine + Undecaprenyl-diphospho-N-acetylmuramoyl-L-alanyl-D-glutamyl-meso-2,6-diaminopimeloyl-D-alanyl-D-alanine → H+ + Undecaprenyl-diphospho-N-acetylmuramoyl-(N-acetylglucosamine)-L-ala-D-glu-meso-2,6-diaminopimeloyl-D-ala-D-ala + UDP | cytosol | 2.4.1.227 | WP_058022374.1 | -
Fatty-acid-CoA ligase (decanoate transport via vectoral Co-A coupling) | ATP [cytosol] + CoA [cytosol] + Decanoate (n-C10:0) [periplasm] + H+ [periplasm] → AMP [cytosol] + Decanoyl-CoA (n-C10:0CoA) [cytosol] + H+ [cytosol] + Diphosphate [cytosol] | several | - | WP_058021180.1 or WP_058021604.1 or WP_058022297.1 | -
Fatty-acid-CoA thioesterase (decanoate) | Decanoyl-CoA (n-C10:0CoA) + H2O → CoA + Decanoate (n-C10:0) + H+ | cytosol | 3.1.2.2 | WP_058020532.1 | -
Fatty-acid-CoA ligase (dodecanoate transport via vectoral Co-A coupling) | ATP [cytosol] + CoA [cytosol] + Dodecanoate (n-C12:0) [periplasm] + H+ [periplasm] → AMP [cytosol] + Dodecanoyl-CoA (n-C12:0CoA) [cytosol] + H+ [cytosol] + Diphosphate [cytosol] | several | - | WP_058021180.1 or WP_058021604.1 or WP_058022297.1 | -
Fatty-acid-CoA thioesterase (dodecanoate) | Dodecanoyl-CoA (n-C12:0CoA) + H2O → CoA + Dodecanoate (n-C12:0) + H+ | cytosol | 3.1.2.2 | WP_058020532.1 | -
Fatty-acid-CoA ligase (tetradecanoate transport via vectoral Co-A coupling) | ATP [cytosol] + CoA [cytosol] + H+ [periplasm] + Tetradecanoate (n-C14:0) [periplasm] → AMP [cytosol] + H+ [cytosol] + Diphosphate [cytosol] + Tetradecanoyl-CoA (n-C14:0CoA) [cytosol] | several | - | WP_058021180.1 or WP_058021604.1 or WP_058022297.1 | -
Fatty-acid-CoA thioesterase (tetradecanoate) | H2O + Tetradecanoyl-CoA (n-C14:0CoA) → CoA + H+ + Tetradecanoate (n-C14:0) | cytosol | 3.1.2.2 | WP_058020532.1 or WP_058023031.1 | -
Fatty-acid-CoA ligase (tetradecenoate transport via vectoral Co-A coupling) | ATP [cytosol] + CoA [cytosol] + H+ [periplasm] + Tetradecenoate (n-C14:1) [periplasm] → AMP [cytosol] + H+ [cytosol] + Diphosphate [cytosol] + Tetradecenoyl-CoA (n-C14:1CoA) [cytosol] | several | - | WP_058021180.1 or WP_058021604.1 or WP_058022297.1 | -
Fatty-acid-CoA thioesterase (tetradecenoate) | H2O + Tetradecenoyl-CoA (n-C14:1CoA) → CoA + H+ + Tetradecenoate (n-C14:1) | cytosol | - | WP_058020532.1 | -
Fatty-acid-CoA ligase (hexadecanoate transport via vectoral Co-A coupling) | ATP [cytosol] + CoA [cytosol] + H+ [periplasm] + Hexadecanoate (n-C16:0) [periplasm] → AMP [cytosol] + H+ [cytosol] + Palmitoyl-CoA (n-C16:0CoA) [cytosol] + Diphosphate [cytosol] | several | - | WP_058021180.1 or WP_058021604.1 or WP_058022297.1 | -
Fatty-acid-CoA thioesterase (hexadecanoate) | H2O + Palmitoyl-CoA (n-C16:0CoA) → CoA + H+ + Hexadecanoate (n-C16:0) | cytosol | 3.1.2.22 | WP_058020532.1 or WP_058023031.1 | -
Fatty-acid-CoA ligase (hexadecenoate transport via vectoral Co-A coupling) | ATP [cytosol] + CoA [cytosol] + H+ [periplasm] + Hexadecenoate (n-C16:1) [periplasm] → AMP [cytosol] + H+ [cytosol] + Hexadecenoyl-CoA (n-C16:1CoA) [cytosol] + Diphosphate [cytosol] | several | - | WP_058021180.1 or WP_058021604.1 or WP_058022297.1 | -
Fatty-acid-CoA thioesterase (hexadecenoate) | H2O + Hexadecenoyl-CoA (n-C16:1CoA) → CoA + H+ + Hexadecenoate (n-C16:1) | cytosol | - | WP_058020532.1 or WP_058023031.1 | -
Fatty-acid-CoA ligase (octadecanoate transport via vectoral Co-A coupling) | ATP [cytosol] + CoA [cytosol] + H+ [periplasm] + Octadecanoate (n-C18:0) [periplasm] → AMP [cytosol] + H+ [cytosol] + Diphosphate [cytosol] + Stearoyl-CoA (n-C18:0CoA) [cytosol] | several | - | WP_058021180.1 or WP_058021604.1 or WP_058022297.1 | -
Fatty-acid-CoA thioesterase (octadecanoate) | H2O + Stearoyl-CoA (n-C18:0CoA) → CoA + H+ + Octadecanoate (n-C18:0) | cytosol | 3.1.2.2 | WP_058020532.1 | -
Fatty-acid-CoA ligase (octadecenoate transport via vectoral Co-A coupling) | ATP [cytosol] + CoA [cytosol] + H+ [periplasm] + Octadecenoate (n-C18:1) [periplasm] → AMP [cytosol] + H+ [cytosol] + Octadecenoyl-CoA (n-C18:1CoA) [cytosol] + Diphosphate [cytosol] | several | - | WP_058021180.1 or WP_058021604.1 or WP_058022297.1 | -
Fatty-acid-CoA thioesterase (octadecenoate) | H2O + Octadecenoyl-CoA (n-C18:1CoA) → CoA + H+ + Octadecenoate (n-C18:1) | cytosol | - | WP_058020532.1 | -
Fatty-acid-CoA ligase (hexanoate transport via vectoral Co-A coupling) | ATP [cytosol] + CoA [cytosol] + H+ [periplasm] + Hexanoate (n-C6:0) [periplasm] → AMP [cytosol] + H+ [cytosol] + Hexanoyl-CoA (n-C6:0CoA) [cytosol] + Diphosphate [cytosol] | several | - | WP_058021180.1 or WP_058021604.1 or WP_058022297.1 | -
Fatty-acid-CoA thioesterase (hexanoate) | H2O + Hexanoyl-CoA (n-C6:0CoA) → CoA + H+ + Hexanoate (n-C6:0) | cytosol | - | WP_058020532.1 | -
Fatty-acid-CoA ligase (octanoate transport via vectoral Co-A coupling) | ATP [cytosol] + CoA [cytosol] + H+ [periplasm] + Octanoate (n-C8:0) [periplasm] → AMP [cytosol] + H+ [cytosol] + Octanoyl-CoA (n-C8:0CoA) [cytosol] + Diphosphate [cytosol] | several | - | WP_058021180.1 or WP_058021604.1 or WP_058022297.1 | -
Fatty-acid-CoA thioesterase (octanoate) | H2O + Octanoyl-CoA (n-C8:0CoA) → CoA + H+ + Octanoate (n-C8:0) | cytosol | - | WP_058020532.1 | -
Glucosamine-1-phosphate N-acetyltransferase | Acetyl-CoA + D-Glucosamine 1-phosphate → N-Acetyl-D-glucosamine 1-phosphate + CoA + H+ | cytosol | 2.3.1.157 | WP_058023040.1 | -
UDP-N-acetylglucosamine diphosphorylase | N-Acetyl-D-glucosamine 1-phosphate + H+ + UTP → Diphosphate + UDP-N-acetyl-D-glucosamine | cytosol | 2.7.7.23 | WP_058023040.1 | -
UDP-N-acetylglucosamine 1-carboxyvinyltransferase | Phosphoenolpyruvate + UDP-N-acetyl-D-glucosamine → Phosphate + UDP-N-acetyl-3-O-(1-carboxyvinyl)-D-glucosamine | cytosol | 2.5.1.7 | WP_058022401.1 | -
UDP-N-acetylenolpyruvoylglucosamine reductase | H+ + NADPH + UDP-N-acetyl-3-O-(1-carboxyvinyl)-D-glucosamine → NADP+ + UDP-N-acetylmuramate | cytosol | 1.3.1.98 | WP_058021897.1 | -
UDP-N-acetylmuramoyl-L-alanine synthetase | L-Alanine + ATP + UDP-N-acetylmuramate → ADP + H+ + Phosphate + UDP-N-acetylmuramoyl-L-alanine | cytosol | 6.3.2.8 | WP_082628237.1 | -
UDP-N-acetylmuramoyl-L-alanyl-D-glutamate synthetase | ATP + D-Glutamate + UDP-N-acetylmuramoyl-L-alanine → ADP + H+ + Phosphate + UDP-N-acetylmuramoyl-L-alanyl-D-glutamate | cytosol | 6.3.2.9 | WP_058022376.1 | -
UDP-N-acetylmuramoyl-L-alanyl-D-glutamyl-meso-2,6-diaminopimelate synthetase | Meso-2,6-Diaminoheptanedioate + ATP + UDP-N-acetylmuramoyl-L-alanyl-D-glutamate → ADP + H+ + Phosphate + UDP-N-acetylmuramoyl-L-alanyl-D-gamma-glutamyl-meso-2,6-diaminopimelate | cytosol | 6.3.2.13 | WP_058022379.1 | -
Alpha-D-glucose cytidylyltransferase | CTP + D-Glucose 1-phosphate + H+ ⇌ Diphosphate + CDP-glucose | cytosol | 2.7.7.33 | WP_058021859.1 | -
CDP glucose 4 6 dehydratase | CDP-glucose → H2O + CDP-4-dehydro-6-deoxy-D-glucose | cytosol | 4.2.1.45 | - | -
CDP 4 dehydro 6 deoxyglucose reductase | H+ + NADH + CDP-4-dehydro-6-deoxy-D-glucose → H2O + NAD+ + CDP-4-dehydro-3-6-dideoxy-D-glucose | cytosol | - | - | -
CDP abequose synthase | H+ + NADH + CDP-4-dehydro-3-6-dideoxy-D-glucose → NAD+ + CDP-abequose | cytosol | - | - | -
Glucose-1-phosphate thymidylyltransferase | DTTP + D-Glucose 1-phosphate + H+ → DTDPglucose + Diphosphate | cytosol | 2.7.7.24 | WP_058020288.1 or WP_058020293.1 or WP_058021859.1 | -
DTDPglucose 4,6-dehydratase | DTDPglucose → DTDP-4-dehydro-6-deoxy-D-glucose + H2O | cytosol | 4.2.1.46 | WP_058020287.1 or WP_058023195.1 or WP_058023227.1 | -
DTDP-4-dehydrorhamnose 3,5-epimerase | DTDP-4-dehydro-6-deoxy-D-glucose → DTDP-4-dehydro-6-deoxy-L-mannose | cytosol | 5.1.3.13 | WP_058020294.1 or WP_082628064.1 | -
DTDP-4-dehydrorhamnose reductase | DTDP-4-dehydro-6-deoxy-L-mannose + H+ + NADPH → DTDP-L-rhamnose + NADP+ | cytosol | 1.1.1.133 | WP_058020295.1 or WP_058022446.1 | -
UTP-glucose-1-phosphate uridylyltransferase (irreversible) | D-Glucose 1-phosphate + H+ + UTP → Diphosphate + UDPglucose | cytosol | 2.7.7.9 | WP_058020694.1 | -
UDPglucose 6-dehydrogenase | H2O + 2 NAD+ + UDPglucose → 3 H+ + 2 NADH + UDP-D-glucuronate | cytosol | 1.1.1.22 | WP_058021832.1 | -
Glutamine-fructose-6-phosphate transaminase | D-Fructose 6-phosphate + L-Glutamine → D-Glucosamine 6-phosphate + L-Glutamate | cytosol | 2.6.1.16 | WP_058023039.1 | -
Phosphoglucosamine mutase | D-Glucosamine 1-phosphate ⇌ D-Glucosamine 6-phosphate | cytosol | 5.4.2.10 | WP_058022696.1 | -
Mannose-1-phosphate guanylyltransferase (GDP) | GDP + H+ + D-Mannose 1-phosphate → GDP-D-mannose + Phosphate | cytosol | 2.7.7.22 | WP_058020693.1 or WP_058022760.1 | -
O-antigen Acetyl-Transferase | Acetyl-CoA + Undecaprenyl diphosphate galactose-rhamnose-mannose-abequose → CoA + Undecaprenyl diphosphate galactose-rhamnose-mannose-abequose-acetyl | cytosol | - | - | -
Undecaprenyl-diphosphatase | H2O + Undecaprenyl diphosphate → H+ + Phosphate + Undecaprenyl phosphate | cytosol | - | WP_058021003.1 | -
Undecaprenyl phosphate 4-amino-4-deoxy L-arabinose synthase | Undecaprenyl phosphate + Uridine 5''-diphospho-{beta}-4-deoxy-4-amino-L-arabinose → Undecaprenyl phosphate-4-amino-4-deoxy-L-arabinose + UDP | cytosol | - | - | -
Undecaprenyl-diphosphatase (periplasm) | H2O + Undecaprenyl diphosphate → H+ + Phosphate + Undecaprenyl phosphate | extracellular space | - | WP_058021003.1 | -

Genes: WP_058020692.1, WP_058023190.1, WP_058020736.1, WP_058021004.1, WP_058021631.1, WP_058020691.1, WP_058021487.1, WP_058022285.1, WP_082628218.1, WP_058022372.1, WP_058020532.1, WP_058023031.1, WP_058021180.1, WP_058021604.1, WP_058022297.1, WP_058023040.1, WP_058021859.1, WP_058020288.1, WP_058020293.1, WP_058020694.1, WP_058023039.1, WP_058020693.1, WP_058022760.1, WP_058022377.1, WP_058022696.1, WP_058020294.1, WP_082628064.1, WP_058020295.1, WP_058022446.1, WP_058020287.1, WP_058023195.1, WP_058023227.1, WP_058022379.1, WP_058022401.1, WP_058022374.1, WP_058022376.1, WP_082628237.1, WP_058021897.1, WP_058021003.1, WP_058021832.1, WP_058022378.1

Subsystem: Cell Envelope Biosynthesis